Mycobactin biosynthesis in Mycobacterium triviale

Class: Siderophore biosynthesis. Proteins placed by automatic annotation (unreviewed entries).

Other members. Genes: AWC30_00780 (A0A1X2ENJ5), AWC30_00770 (A0A1X2ENP1), AWC30_00765 (A0A1X2ENR0), AWC30_00775 (A0A1X2ENV1)
